EMBL GEMs Pseudogulbenkiania subflava DSM 22618: Membrane bioenergetics
Organism: Pseudogulbenkiania subflava DSM 22618
3 reactions and 2 genes.
The model file names no subsystems; reactions are grouped by the subsystem or pathway that their identifiers have in BiGG, VMH, KEGG or MetaCyc, so a group may be only a fragment of its pathway.

1. FMN reductase  NADPH dependent (FMNRy)
   FMN + H+ + NADPH => NADP+ + Flavin mononucleotide reduced  (cytosol)
   Genes: WP_085276483.1

2. Menauinol oxidase  72 protons (CYTB_B3)
   4 H+ [cytosol] + 0.5 O2 [cytosol] + Menaquinol 7 [cytosol] => H2O [cytosol] + 4 H+ [extracellular space] + Menaquinone 7 [cytosol]

3. NADH dehydrogenase  Menaquinone 7  no proton (NADH4)
   H+ + NADH + Menaquinone 7 => NAD+ + Menaquinol 7  (cytosol)
   Genes: WP_085276290.1